Thiamine diphosphate biosynthesis in Hymenobacter chitinivorans DSM 11115

Class: Cofactor biosynthesis. Proteins placed by automatic annotation (unreviewed entries).

Sub-pathway: thiamine phosphate from 4-amino-2-methyl-5-diphosphomethylpyrimidine and 4-methyl-5-(2-phosphoethyl)-thiazole
Step 1 of 1: thiamine phosphate synthase (EC 2.5.1.3). Genes: thiE (CLV45_3766, A0A2M9B580)
  2-(2-carboxy-4-methylthiazol-5-yl)ethyl phosphate + 4-amino-2-methyl-5-(diphosphooxymethyl)pyrimidine + 2 H(+) = thiamine phosphate + CO2 + diphosphate [RHEA:47848]
  2-[(2R,5Z)-2-carboxy-4-methylthiazol-5(2H)-ylidene]ethyl phosphate + 4-amino-2-methyl-5-(diphosphooxymethyl)pyrimidine + 2 H(+) = thiamine phosphate + CO2 + diphosphate [RHEA:47844]
  4-methyl-5-(2-phosphooxyethyl)-thiazole + 4-amino-2-methyl-5-(diphosphooxymethyl)pyrimidine + H(+) = thiamine phosphate + diphosphate [RHEA:22328]

Sub-pathway: thiamine diphosphate from thiamine phosphate
Step 1 of 1: thiamine-phosphate kinase (EC 2.7.4.16). Genes: thiL (CLV45_2498, A0A2M9BSX2)
  thiamine phosphate + ATP = thiamine diphosphate + ADP [RHEA:15913]

Not placed at a step:
Member: phosphomethylpyrimidine synthase (EC 4.1.99.17). Genes: thiC (CLV45_3768, A0A2M9B588)
  5-amino-1-(5-phospho-beta-D-ribosyl)imidazole + S-adenosyl-L-methionine = 4-amino-2-methyl-5-(phosphooxymethyl)pyrimidine + CO + 5'-deoxyadenosine + formate + L-methionine + 3 H(+) [RHEA:24840]
Member: thiazole synthase (EC 2.8.1.10). Genes: thiG (CLV45_3765, A0A2M9B579)
  [ThiS sulfur-carrier protein]-C-terminal-Gly-aminoethanethioate + 2-iminoacetate + 1-deoxy-D-xylulose 5-phosphate = [ThiS sulfur-carrier protein]-C-terminal Gly-Gly + 2-[(2R,5Z)-2-carboxy-4-methylthiazol-5(2H)-ylidene]ethyl phosphate + 2 H2O + H(+) [RHEA:26297]
